Pathway: Carotenoid biosynthesis - Thermoflavifilum sp.
KEGG pathway theo00906
Organism: Thermoflavifilum sp. (Prokaryotes > Bacteria > Bacteroidota > Thermoflavifilum)
Derived from the reference map by orthology, which does not show that the pathway is active here.
Class: Metabolism > Metabolism of terpenoids and polyketides

Zeaxanthin biosynthesis, lycopene => beta-carotene => zeaxanthin (module M01045, complete in this genome)
1) Lycopene <=> gamma-Carotene (R05341, EC 5.5.1.19). Catalysed by lycopene beta-cyclase: IMW88_05695.
2) gamma-Carotene <=> beta-Carotene (R03824, EC 5.5.1.19). Catalysed by lycopene beta-cyclase: IMW88_05695.
3) beta-Carotene => beta-Cryptoxanthin. beta-Carotene + 2 Reduced ferredoxin + H+ + Oxygen <=> beta-Cryptoxanthin + 2 Oxidized ferredoxin + H2O (R07558, EC 1.14.15.24). Catalysed by beta-carotene 3-hydroxylase: IMW88_05700.
4) beta-Cryptoxanthin => Zeaxanthin. beta-Cryptoxanthin + 2 Reduced ferredoxin + H+ + Oxygen <=> Zeaxanthin + 2 Oxidized ferredoxin + H2O (R07559, EC 1.14.15.24). Catalysed by beta-carotene 3-hydroxylase: IMW88_05700.

Lutein biosynthesis, plants, lycopene => lutein (module M01040, partly present)
1) Lycopene => delta-Carotene. Reaction R06963. No gene is listed for this step.
2) delta-Carotene <=> alpha-Carotene (R06962, EC 5.5.1.19). Catalysed by lycopene beta-cyclase: IMW88_05695.
3) alpha-Carotene => Zeinoxanthin. alpha-Carotene + 2 Reduced ferredoxin + H+ + Oxygen <=> Zeinoxanthin + 2 Oxidized ferredoxin + H2O (R07530, EC 1.14.15.24). Catalysed by beta-carotene 3-hydroxylase: IMW88_05700.
4) Zeinoxanthin => Lutein. Reaction R07531. No gene is listed for this step.

Further reactions
* 15-cis-Phytoene => all-trans-Phytofluene. 15-cis-Phytoene + Acceptor <=> all-trans-Phytofluene + Reduced acceptor (R09692, EC 1.3.99.28, 1.3.99.29, 1.3.99.31). Catalysed by phytoene desaturase: crtI (IMW88_05715).
* all-trans-Phytofluene => all-trans-zeta-Carotene. all-trans-Phytofluene + Acceptor <=> all-trans-zeta-Carotene + Reduced acceptor (R04787, EC 1.3.99.28, 1.3.99.29, 1.3.99.31). Catalysed by phytoene desaturase: crtI.
* all-trans-zeta-Carotene => all-trans-Neurosporene. all-trans-zeta-Carotene + Reduced acceptor + Oxygen <=> all-trans-Neurosporene + 2 H2O + Acceptor (R04798, EC 1.3.99.26, 1.3.99.28, 1.3.99.31). Catalysed by phytoene desaturase: crtI.
* all-trans-Neurosporene => Lycopene. all-trans-Neurosporene + Reduced acceptor + Oxygen <=> Lycopene + Acceptor + 2 H2O (R04800, EC 1.3.99.26, 1.3.99.31). Catalysed by phytoene desaturase: crtI.
* Canthaxanthin => Phoenicoxanthin. Canthaxanthin + 2 Reduced ferredoxin + H+ + Oxygen <=> Phoenicoxanthin + 2 Oxidized ferredoxin + H2O (R07568, EC 1.14.15.24). Catalysed by beta-carotene 3-hydroxylase: IMW88_05700.
* Phoenicoxanthin => Astaxanthin. Phoenicoxanthin + 2 Reduced ferredoxin + H+ + Oxygen <=> Astaxanthin + 2 Oxidized ferredoxin + H2O (R07572, EC 1.14.15.24). Catalysed by beta-carotene 3-hydroxylase: IMW88_05700.
* all-trans-Neurosporene <=> beta-Zeacarotene (R04801, EC 5.5.1.19). Catalysed by lycopene beta-cyclase: IMW88_05695.
* beta-Zeacarotene <=> 7,8-Dihydro-beta-carotene (R07856, EC 5.5.1.19). Catalysed by lycopene beta-cyclase: IMW88_05695.
* alpha-Cryptoxanthin => Lutein. alpha-Cryptoxanthin + 2 Reduced ferredoxin + H+ + Oxygen <=> Lutein + 2 Oxidized ferredoxin + H2O (R07851, EC 1.14.15.24). Catalysed by beta-carotene 3-hydroxylase: IMW88_05700.
* Echinenone => 3'-Hydroxyechinenone. Echinenone + 2 Reduced ferredoxin + H+ + Oxygen <=> 3'-Hydroxyechinenone + 2 Oxidized ferredoxin + H2O (R07561, EC 1.14.15.24). Catalysed by beta-carotene 3-hydroxylase: IMW88_05700.
* 3'-Hydroxyechinenone => Adonixanthin. 3'-Hydroxyechinenone + 2 Reduced ferredoxin + H+ + Oxygen <=> Adonixanthin + 2 Oxidized ferredoxin + H2O (R07569, EC 1.14.15.24). Catalysed by beta-carotene 3-hydroxylase: IMW88_05700.
* Echinenone => 3-Hydroxyechinenone. Echinenone + 2 Reduced ferredoxin + H+ + Oxygen <=> 3-Hydroxyechinenone + 2 Oxidized ferredoxin + H2O (R07562, EC 1.14.15.24). Catalysed by beta-carotene 3-hydroxylase: IMW88_05700.
* 3-Hydroxyechinenone => Adonixanthin. 3-Hydroxyechinenone + 2 Reduced ferredoxin + H+ + Oxygen <=> Adonixanthin + 2 Oxidized ferredoxin + H2O (R07570, EC 1.14.15.24). Catalysed by beta-carotene 3-hydroxylase: IMW88_05700.

Modules complete in this genome
* Zeaxanthin biosynthesis, lycopene => beta-carotene => zeaxanthin (M01045)
